L-isoleucine biosynthesis in Paraburkholderia bannensis

Class: Amino-acid biosynthesis. Proteins placed by automatic annotation (unreviewed entries).

Sub-pathway: 2-oxobutanoate from L-threonine
Step 1 of 1: threonine ammonia-lyase (EC 4.3.1.19). Genes: ilvA (F4827_006236, A0A7W9WWD9)
  L-threonine = 2-oxobutanoate + NH4(+) [RHEA:22108]

Sub-pathway: L-isoleucine from 2-oxobutanoate
Step 1 of 4: acetolactate synthase (EC 2.2.1.6). Genes: F4827_003602 (A0A7W9TYH1), F4827_003601 (A0A7W9TZW8)
  2 pyruvate + H(+) = (2S)-2-acetolactate + CO2 [RHEA:25249]
Step 2 of 4: ketol-acid reductoisomerase (NADP(+)) (EC 1.1.1.86); ketol-acid reductoisomerase [NAD(P)(+)] (EC 1.1.1.383). Genes: ilvC (F4827_003600, A0A7W9U0L9)
  (2R)-2,3-dihydroxy-3-methylbutanoate + NADP(+) = (2S)-2-acetolactate + NADPH + H(+) [RHEA:22068]
  (2R,3R)-2,3-dihydroxy-3-methylpentanoate + NADP(+) = (S)-2-ethyl-2-hydroxy-3-oxobutanoate + NADPH + H(+) [RHEA:13493]
Step 3 of 4: dihydroxy-acid dehydratase (EC 4.2.1.9). Genes: ilvD (F4827_003781, A0A7W9U0B5)
  (2R)-2,3-dihydroxy-3-methylbutanoate = 3-methyl-2-oxobutanoate + H2O [RHEA:24809]
  (2R,3R)-2,3-dihydroxy-3-methylpentanoate = (S)-3-methyl-2-oxopentanoate + H2O [RHEA:27694]
Step 3 of 4: dihydroxy-acid dehydratase (EC 4.2.1.9). Genes: ilvD (F4827_004742, A0A7W9WUY0)
  (2R,3R)-2,3-dihydroxy-3-methylpentanoate = (S)-3-methyl-2-oxopentanoate + H2O [RHEA:27694]
  (2R)-2,3-dihydroxy-3-methylbutanoate = 3-methyl-2-oxobutanoate + H2O [RHEA:24809]
Step 4 of 4: branched-chain-amino-acid transaminase (EC 2.6.1.42). Genes: ilvE (F4827_000496, A0A7W9WQZ5)
  L-valine + 2-oxoglutarate = 3-methyl-2-oxobutanoate + L-glutamate [RHEA:24813]
  L-leucine + 2-oxoglutarate = 4-methyl-2-oxopentanoate + L-glutamate [RHEA:18321]
  L-isoleucine + 2-oxoglutarate = (S)-3-methyl-2-oxopentanoate + L-glutamate [RHEA:24801]
